Organism: Pseudocercospora fuligena. Proteins placed by automatic annotation (unreviewed entries).

Other members. Genes: HII31_13195 (A0A8H6R6K4), HII31_09173 (A0A8H6REK4), HII31_07342 (A0A8H6RGW7), HII31_05603 (A0A8H6RLX9), HII31_04860 (A0A8H6RPC2), HII31_00819 (A0A8H6RTQ7)

Pathway: cellulose degradation (glycan metabolism) in Pseudocercospora fuligena.
